Selenocysteinyl-tRNA(Sec) biosynthesis in Gluconobacter morbifer G707

Class: Aminoacyl-tRNA biosynthesis. Proteins placed by automatic annotation (unreviewed entries).

Sub-pathway: L-seryl-tRNA(Sec) from L-serine and tRNA(Sec)
Step 1 of 1: serine--tRNA ligase (EC 6.1.1.11). Genes: serS (GMO_04590, G6XG44)
  tRNA(Ser) + L-serine + ATP = L-seryl-tRNA(Ser) + AMP + diphosphate + H(+) [RHEA:12292]
  tRNA(Sec) + L-serine + ATP = L-seryl-tRNA(Sec) + AMP + diphosphate + H(+) [RHEA:42580]
